GDP-mannose biosynthesis in Fragilariopsis cylindrus
Subsystem of 16bestgem Fragilariopsis cylindrus, a genome-scale metabolic model of Fragilariopsis cylindrus. It holds 3 reactions and 10 genes.

1. putative glucose-6-phosphate isomerase
   α-D-glucose 6-phosphate <-> β-D-fructofuranose 6-phosphate  (cytosol)
   Genes: (FRACYDRAFT_274454 and FRACYDRAFT_291634) or (FRACYDRAFT_139522) or (FRACYDRAFT_240160 and FRACYDRAFT_235074) or (FRACYDRAFT_240160 and FRACYDRAFT_274454 and FRACYDRAFT_291634 and FRACYDRAFT_235074) or (FRACYDRAFT_274454) or (FRACYDRAFT_235074) or (FRACYDRAFT_291634) or (FRACYDRAFT_186177)

2. putative phosphohexomutase
   D-mannopyranose 6-phosphate <-> β-D-fructofuranose 6-phosphate  (cytosol)
   Genes: (FRACYDRAFT_260099) or (FRACYDRAFT_186086) or (FRACYDRAFT_186177)

3. putative phosphomannomutase
   α-D-mannose 1-phosphate <-> D-mannopyranose 6-phosphate  (cytosol)
   Genes: (FRACYDRAFT_267260) or (FRACYDRAFT_237597)

Genes: FRACYDRAFT_260099, FRACYDRAFT_186086, FRACYDRAFT_186177, FRACYDRAFT_274454, FRACYDRAFT_291634, FRACYDRAFT_139522, FRACYDRAFT_240160, FRACYDRAFT_235074, FRACYDRAFT_267260, FRACYDRAFT_237597